A KEGG organism pathway
Organism: Agathobacter rectalis ATCC 33656 (Prokaryotes > Bacteria > Clostridia > Agathobacter)
Derived from the reference map by orthology, which does not show that the pathway is active here.

[Reaction sequence 1]
1) Acetyl-[acyl-carrier protein] + Malonyl-[acyl-carrier protein] => Acetoacetyl-[acp]. Acetyl-[acyl-carrier protein] + Malonyl-[acyl-carrier protein] <=> Acetoacetyl-[acp] + CO2 + Acyl-carrier protein (R04355, EC 2.3.1.179). Catalysed by 3-oxoacyl-[acyl-carrier-protein] synthase II: EUBREC_3144.
2) Acetoacetyl-[acp] <=> (3R)-3-Hydroxybutanoyl-[acyl-carrier protein]. (3R)-3-Hydroxybutanoyl-[acyl-carrier protein] + NADP+ <=> Acetoacetyl-[acp] + NADPH + H+ (R04533, EC 1.1.1.100). Catalysed by 3-oxoacyl-[acyl-carrier protein] reductase: EUBREC_2962, EUBREC_3145.
3) (3R)-3-Hydroxybutanoyl-[acyl-carrier protein] <=> But-2-enoyl-[acyl-carrier protein]. (3R)-3-Hydroxybutanoyl-[acyl-carrier protein] <=> But-2-enoyl-[acyl-carrier protein] + H2O (R04428, EC 4.2.1.59). Catalysed by 3-hydroxyacyl-[acyl-carrier-protein] dehydratase: EUBREC_3142.
4) But-2-enoyl-[acyl-carrier protein] <=> Butyryl-[acp]. Butyryl-[acp] + NAD+ <=> But-2-enoyl-[acyl-carrier protein] + NADH + H+ (R04429, EC 1.3.1.9). Catalysed by enoyl-[acyl-carrier protein] reductase II: EUBREC_3147.
5) Butyryl-[acp] + Malonyl-[acyl-carrier protein] => 3-Oxohexanoyl-[acp]. Butyryl-[acp] + Malonyl-[acyl-carrier protein] <=> 3-Oxohexanoyl-[acp] + CO2 + Acyl-carrier protein (R04952, EC 2.3.1.179). Catalysed by 3-oxoacyl-[acyl-carrier-protein] synthase II: EUBREC_3144.
6) 3-Oxohexanoyl-[acp] <=> (3R)-3-Hydroxyhexanoyl-[acyl-carrier protein]. (3R)-3-Hydroxyhexanoyl-[acyl-carrier protein] + NADP+ <=> 3-Oxohexanoyl-[acp] + NADPH + H+ (R04953, EC 1.1.1.100). Catalysed by 3-oxoacyl-[acyl-carrier protein] reductase: EUBREC_2962, EUBREC_3145.
7) (3R)-3-Hydroxyhexanoyl-[acyl-carrier protein] <=> trans-Hex-2-enoyl-[acp]. (3R)-3-Hydroxyhexanoyl-[acyl-carrier protein] <=> trans-Hex-2-enoyl-[acp] + H2O (R04954, EC 4.2.1.59). Catalysed by 3-hydroxyacyl-[acyl-carrier-protein] dehydratase: EUBREC_3142.
8) trans-Hex-2-enoyl-[acp] <=> Hexanoyl-[acp]. Hexanoyl-[acp] + NAD+ <=> trans-Hex-2-enoyl-[acp] + NADH + H+ (R04955, EC 1.3.1.9). Catalysed by enoyl-[acyl-carrier protein] reductase II: EUBREC_3147.
9) Hexanoyl-[acp] + Malonyl-[acyl-carrier protein] => 3-Oxooctanoyl-[acp]. Hexanoyl-[acp] + Malonyl-[acyl-carrier protein] <=> 3-Oxooctanoyl-[acp] + CO2 + Acyl-carrier protein (R04957, EC 2.3.1.179). Catalysed by 3-oxoacyl-[acyl-carrier-protein] synthase II: EUBREC_3144.
10) 3-Oxooctanoyl-[acp] <=> (3R)-3-Hydroxyoctanoyl-[acyl-carrier protein]. (3R)-3-Hydroxyoctanoyl-[acyl-carrier protein] + NADP+ <=> 3-Oxooctanoyl-[acp] + NADPH + H+ (R04536, EC 1.1.1.100). Catalysed by 3-oxoacyl-[acyl-carrier protein] reductase: EUBREC_2962, EUBREC_3145.
11) (3R)-3-Hydroxyoctanoyl-[acyl-carrier protein] <=> trans-Oct-2-enoyl-[acp]. (3R)-3-Hydroxyoctanoyl-[acyl-carrier protein] <=> trans-Oct-2-enoyl-[acp] + H2O (R04537, EC 4.2.1.59). Catalysed by 3-hydroxyacyl-[acyl-carrier-protein] dehydratase: EUBREC_3142.
12) trans-Oct-2-enoyl-[acp] <=> Octanoyl-[acp]. Octanoyl-[acp] + NAD+ <=> trans-Oct-2-enoyl-[acp] + NADH + H+ (R04958, EC 1.3.1.9). Catalysed by enoyl-[acyl-carrier protein] reductase II: EUBREC_3147.
13) Octanoyl-[acp] + Malonyl-[acyl-carrier protein] => 3-Oxodecanoyl-[acp]. Octanoyl-[acp] + Malonyl-[acyl-carrier protein] <=> 3-Oxodecanoyl-[acp] + CO2 + Acyl-carrier protein (R04960, EC 2.3.1.179). Catalysed by 3-oxoacyl-[acyl-carrier-protein] synthase II: EUBREC_3144.
14) 3-Oxodecanoyl-[acp] <=> (3R)-3-Hydroxydecanoyl-[acyl-carrier protein]. (3R)-3-Hydroxydecanoyl-[acyl-carrier protein] + NADP+ <=> 3-Oxodecanoyl-[acp] + NADPH (R04534, EC 1.1.1.100). Catalysed by 3-oxoacyl-[acyl-carrier protein] reductase: EUBREC_2962, EUBREC_3145.
15) (3R)-3-Hydroxydecanoyl-[acyl-carrier protein] <=> trans-Dec-2-enoyl-[acp]. (3R)-3-Hydroxydecanoyl-[acyl-carrier protein] <=> trans-Dec-2-enoyl-[acp] + H2O (R04535, EC 4.2.1.59). Catalysed by 3-hydroxyacyl-[acyl-carrier-protein] dehydratase: EUBREC_3142.
16) trans-Dec-2-enoyl-[acp] <=> Decanoyl-[acp]. Decanoyl-[acp] + NAD+ <=> trans-Dec-2-enoyl-[acp] + NADH + H+ (R04961, EC 1.3.1.9). Catalysed by enoyl-[acyl-carrier protein] reductase II: EUBREC_3147.
17) Decanoyl-[acp] + Malonyl-[acyl-carrier protein] => 3-Oxododecanoyl-[acp]. Decanoyl-[acp] + Malonyl-[acyl-carrier protein] <=> 3-Oxododecanoyl-[acp] + CO2 + Acyl-carrier protein (R04963, EC 2.3.1.179). Catalysed by 3-oxoacyl-[acyl-carrier-protein] synthase II: EUBREC_3144.
18) 3-Oxododecanoyl-[acp] <=> (3R)-3-Hydroxydodecanoyl-[acyl-carrier protein]. (3R)-3-Hydroxydodecanoyl-[acyl-carrier protein] + NADP+ <=> 3-Oxododecanoyl-[acp] + NADPH + H+ (R04964, EC 1.1.1.100). Catalysed by 3-oxoacyl-[acyl-carrier protein] reductase: EUBREC_2962, EUBREC_3145.
19) (3R)-3-Hydroxydodecanoyl-[acyl-carrier protein] <=> trans-Dodec-2-enoyl-[acp]. (3R)-3-Hydroxydodecanoyl-[acyl-carrier protein] <=> trans-Dodec-2-enoyl-[acp] + H2O (R04965, EC 4.2.1.59). Catalysed by 3-hydroxyacyl-[acyl-carrier-protein] dehydratase: EUBREC_3142.
20) trans-Dodec-2-enoyl-[acp] <=> Dodecanoyl-[acyl-carrier protein]. Dodecanoyl-[acyl-carrier protein] + NAD+ <=> trans-Dodec-2-enoyl-[acp] + NADH + H+ (R04724, EC 1.3.1.9). Catalysed by enoyl-[acyl-carrier protein] reductase II: EUBREC_3147.
21) Dodecanoyl-[acyl-carrier protein] + Malonyl-[acyl-carrier protein] => 3-Oxotetradecanoyl-[acp]. Dodecanoyl-[acyl-carrier protein] + Malonyl-[acyl-carrier protein] <=> 3-Oxotetradecanoyl-[acp] + CO2 + Acyl-carrier protein (R04726, EC 2.3.1.179). Catalysed by 3-oxoacyl-[acyl-carrier-protein] synthase II: EUBREC_3144.
22) 3-Oxotetradecanoyl-[acp] <=> (3R)-3-Hydroxytetradecanoyl-[acyl-carrier protein]. (3R)-3-Hydroxytetradecanoyl-[acyl-carrier protein] + NADP+ <=> 3-Oxotetradecanoyl-[acp] + NADPH + H+ (R04566, EC 1.1.1.100). Catalysed by 3-oxoacyl-[acyl-carrier protein] reductase: EUBREC_2962, EUBREC_3145.
23) (3R)-3-Hydroxytetradecanoyl-[acyl-carrier protein] <=> trans-Tetradec-2-enoyl-[acp]. (3R)-3-Hydroxytetradecanoyl-[acyl-carrier protein] <=> trans-Tetradec-2-enoyl-[acp] + H2O (R04568, EC 4.2.1.59). Catalysed by 3-hydroxyacyl-[acyl-carrier-protein] dehydratase: EUBREC_3142.
24) trans-Tetradec-2-enoyl-[acp] <=> Tetradecanoyl-[acp]. Tetradecanoyl-[acp] + NAD+ <=> trans-Tetradec-2-enoyl-[acp] + NADH + H+ (R04966, EC 1.3.1.9). Catalysed by enoyl-[acyl-carrier protein] reductase II: EUBREC_3147.
25) Tetradecanoyl-[acp] + Malonyl-[acyl-carrier protein] => 3-Oxohexadecanoyl-[acp]. Tetradecanoyl-[acp] + Malonyl-[acyl-carrier protein] <=> 3-Oxohexadecanoyl-[acp] + CO2 + Acyl-carrier protein (R04968, EC 2.3.1.179). Catalysed by 3-oxoacyl-[acyl-carrier-protein] synthase II: EUBREC_3144.
26) 3-Oxohexadecanoyl-[acp] <=> (3R)-3-Hydroxypalmitoyl-[acyl-carrier protein]. (3R)-3-Hydroxypalmitoyl-[acyl-carrier protein] + NADP+ <=> 3-Oxohexadecanoyl-[acp] + NADPH + H+ (R04543, EC 1.1.1.100). Catalysed by 3-oxoacyl-[acyl-carrier protein] reductase: EUBREC_2962, EUBREC_3145.
27) (3R)-3-Hydroxypalmitoyl-[acyl-carrier protein] <=> trans-Hexadec-2-enoyl-[acp]. (3R)-3-Hydroxypalmitoyl-[acyl-carrier protein] <=> trans-Hexadec-2-enoyl-[acp] + H2O (R04544, EC 4.2.1.59). Catalysed by 3-hydroxyacyl-[acyl-carrier-protein] dehydratase: EUBREC_3142.
28) trans-Hexadec-2-enoyl-[acp] <=> Hexadecanoyl-[acp]. Hexadecanoyl-[acp] + NAD+ <=> trans-Hexadec-2-enoyl-[acp] + NADH + H+ (R04969, EC 1.3.1.9). Catalysed by enoyl-[acyl-carrier protein] reductase II: EUBREC_3147.

[Reaction sequence 2 (genes listed for only part of it)]
1) Acetyl-CoA <=> Malonyl-CoA. Reaction R00742. No gene is listed for this step.
2) Malonyl-CoA => Malonyl-[acyl-carrier protein]. Malonyl-CoA + Acyl-carrier protein <=> CoA + Malonyl-[acyl-carrier protein] (R01626, EC 2.3.1.39). Catalysed by [acyl-carrier-protein] S-malonyltransferase: EUBREC_3146.
3) From the substrate of step 1: Acetyl-CoA => Acetyl-[acyl-carrier protein]. Reaction R01624. No gene is listed for this step.
4) Acetyl-[acyl-carrier protein] + Malonyl-[acyl-carrier protein] => Acetoacetyl-[acp]. Reaction R04355 (EUBREC_3144), as in step 1 of reaction sequence 1.
  Alternative to steps 3-4: Acetyl-CoA + Malonyl-[acyl-carrier protein] => Acetoacetyl-[acp]. Acetyl-CoA + Malonyl-[acyl-carrier protein] <=> Acetoacetyl-[acp] + CoA + CO2 (R10707, EC 2.3.1.180). Catalysed by 3-oxoacyl-[acyl-carrier-protein] synthase III: EUBREC_3140.

[Further reactions]
  Hexadecanoic acid => Palmitoyl-CoA. ATP + Hexadecanoic acid + CoA <=> AMP + Palmitoyl-CoA + Diphosphate (R01280, EC 6.2.1.3). Catalysed by long-chain-fatty-acid---CoA ligase: EUBREC_1029.
  Acyl-[acyl-carrier protein] + Malonyl-[acyl-carrier protein] => 3-Oxoacyl-[acyl-carrier protein]. Acyl-[acyl-carrier protein] + Malonyl-[acyl-carrier protein] <=> 3-Oxoacyl-[acyl-carrier protein] + CO2 + Acyl-carrier protein (R02768, EC 2.3.1.179). Catalysed by 3-oxoacyl-[acyl-carrier-protein] synthase II: EUBREC_3144.
  3-Oxoacyl-[acyl-carrier protein] <=> (3R)-3-Hydroxyacyl-[acyl-carrier protein]. (3R)-3-Hydroxyacyl-[acyl-carrier protein] + NADP+ <=> 3-Oxoacyl-[acyl-carrier protein] + NADPH + H+ (R02767, EC 1.1.1.100). Catalysed by 3-oxoacyl-[acyl-carrier protein] reductase: EUBREC_2962, EUBREC_3145.
  (3R)-3-Hydroxyacyl-[acyl-carrier protein] <=> trans-2,3-Dehydroacyl-[acyl-carrier protein]. (3R)-3-Hydroxyacyl-[acyl-carrier protein] <=> trans-2,3-Dehydroacyl-[acyl-carrier protein] + H2O (R10208, EC 4.2.1.59). Catalysed by 3-hydroxyacyl-[acyl-carrier-protein] dehydratase: EUBREC_3142.
  trans-2,3-Dehydroacyl-[acyl-carrier protein] <=> Acyl-[acyl-carrier protein]. Acyl-[acyl-carrier protein] + NAD+ <=> trans-2,3-Dehydroacyl-[acyl-carrier protein] + NADH + H+ (R01403, EC 1.3.1.9). Catalysed by enoyl-[acyl-carrier protein] reductase II: EUBREC_3147.
  Hexadecanoyl-[acp] + Malonyl-[acyl-carrier protein] => 3-Oxostearoyl-[acp]. Hexadecanoyl-[acp] + Malonyl-[acyl-carrier protein] <=> 3-Oxostearoyl-[acp] + Acyl-carrier protein + CO2 (R07762, EC 2.3.1.179). Catalysed by 3-oxoacyl-[acyl-carrier-protein] synthase II: EUBREC_3144.
  3-Oxostearoyl-[acp] <=> (3R)-3-Hydroxyoctadecanoyl-[acyl-carrier protein]. 3-Oxostearoyl-[acp] + NADPH + H+ <=> (3R)-3-Hydroxyoctadecanoyl-[acyl-carrier protein] + NADP+ (R07763, EC 1.1.1.100). Catalysed by 3-oxoacyl-[acyl-carrier protein] reductase: EUBREC_2962, EUBREC_3145.
  (3R)-3-Hydroxyoctadecanoyl-[acyl-carrier protein] <=> (2E)-Octadecenoyl-[acp]. (3R)-3-Hydroxyoctadecanoyl-[acyl-carrier protein] <=> (2E)-Octadecenoyl-[acp] + H2O (R07764, EC 2.3.1.-, 4.2.1.-). Catalysed by 3-hydroxyacyl-[acyl-carrier-protein] dehydratase: EUBREC_3142.
  (2E)-Octadecenoyl-[acp] <=> Octadecanoyl-[acyl-carrier protein]. (2E)-Octadecenoyl-[acp] + NADH + H+ <=> Octadecanoyl-[acyl-carrier protein] + NAD+ (R07765, EC 1.3.1.9). Catalysed by enoyl-[acyl-carrier protein] reductase II: EUBREC_3147.
  Long-chain fatty acid => Long-chain acyl-CoA. ATP + Long-chain fatty acid + CoA <=> AMP + Diphosphate + Long-chain acyl-CoA (R00390, EC 6.2.1.3). Catalysed by long-chain-fatty-acid---CoA ligase: EUBREC_1029.

[Other genes on the map]
  EUBREC_1499: Hypothetical protein [K02078]
  EUBREC_3148: acyl carrier protein [K02078]
  EUBREC_1028: Hypothetical protein [K02078]

Name of this pathway: Fatty acid biosynthesis - Agathobacter rectalis ATCC 33656
KEGG pathway ere00061
Class: Metabolism > Lipid metabolism

[Modules complete in this genome]
  beta-Oxidation, acyl-CoA synthesis (M00086)
  Fatty acid biosynthesis, elongation (M00083)
